DNA replication in Streptococcus agalactiae 2603V/R

Class: Genetic information processing. Proteins placed by automatic annotation (unreviewed entries).

Member: ribonucleoside-diphosphate reductase (EC 1.17.4.1). Genes: nrdE-2 (SAG0819, Q8E0B5), nrdF-2 (SAG0818, Q8E0B6), nrdE-1 (SAG0420, Q8E1D7), nrdF-1 (SAG0418, Q8E1D9)
  a 2'-deoxyribonucleoside 5'-diphosphate + [thioredoxin]-disulfide + H2O = a ribonucleoside 5'-diphosphate + [thioredoxin]-dithiol [RHEA:23252]
